D-ribose degradation in Vagococcus silagei

Class: Carbohydrate metabolism. Proteins placed by automatic annotation (unreviewed entries).

Sub-pathway: D-ribose 5-phosphate from beta-D-ribopyranose
Step 1 of 2: D-ribose pyranase (EC 5.4.99.62). Genes: rbsD (ESZ54_08205, A0A4S3B3D1)
  beta-D-ribopyranose = beta-D-ribofuranose [RHEA:25432]
Step 2 of 2: ribokinase (EC 2.7.1.15). Genes: rbsK (ESZ54_03575, A0A4S3B7S7), rbsK (ESZ54_08210, A0A4V3TV00)
  D-ribose + ATP = D-ribose 5-phosphate + ADP + H(+) [RHEA:13697]
